Organism: Achromobacter arsenitoxydans SY8. Proteins placed by automatic annotation (unreviewed entries).

Sub-pathway: prephenate from chorismate
Step 1 of 1: chorismate mutase (EC 5.4.99.5); prephenate dehydratase (EC 4.2.1.51). Genes: KYC_15922 (H0F8T6)
  chorismate = prephenate [RHEA:13897]
  prephenate + H(+) = 3-phenylpyruvate + CO2 + H2O [RHEA:21648]

Pathway: prephenate biosynthesis (metabolic intermediate biosynthesis) in Achromobacter arsenitoxydans SY8.
